RNA biosynthesis > RNA polymerase II-dependent transcription > transcription co-activation > MEDIATOR complex > regulatory kinase module > component CDK8
Digitaria exilis, MapMan bin assignment (PLAZA 5.0)

Identifier: 15.3.4.4.4.3
Parent bin: RNA biosynthesis > RNA polymerase II-dependent transcription > transcription co-activation > MEDIATOR complex > regulatory kinase module

Genes assigned to this bin (2):
- Dexi9A01G0027630
- Dexi9B01G0026550
